Pathway: Lysine degradation - Sinorhizobium garamanticum
KEGG pathway egi00310
Organism: Sinorhizobium garamanticum (Prokaryotes > Bacteria > Alphaproteobacteria > Sinorhizobium)
Projected from a reference pathway through KEGG orthologs, so not all of it need apply to this organism.
Class: Metabolism > Amino acid metabolism

Reactions:
- 5-Oxopentanoate <=> Glutarate. 5-Oxopentanoate + NAD+ + H2O <=> Glutarate + NADH + H+ (R02401, EC 1.2.1.20). Catalysed by succinate-semialdehyde dehydrogenase / glutarate-semialdehyde dehydrogenase: gabD (PZN02_001235), PZN02_004052, PZN02_005000.
- (S)-2-Hydroxyglutarate => 2-Oxoglutarate. (S)-2-Hydroxyglutarate + Quinone <=> 2-Oxoglutarate + Hydroquinone (R12217, EC 1.1.5.13). Catalysed by (S)-2-hydroxyglutarate dehydrogenase: lhgO (PZN02_004092).
- Glutarate => Glutaryl-CoA. Glutarate + Succinyl-CoA <=> Glutaryl-CoA + Succinate (R13035, EC 2.8.3.-). Catalysed by glutaryl-CoA transferase: PZN02_004049.
- Glutaryl-CoA => Crotonoyl-CoA. Glutaryl-CoA + Electron-transferring flavoprotein <=> Crotonoyl-CoA + Reduced electron-transferring flavoprotein + CO2 (R02488, EC 1.3.8.6). Catalysed by glutaryl-CoA dehydrogenase: PZN02_004048.
- Crotonoyl-CoA => (S)-3-Hydroxybutanoyl-CoA. (S)-3-Hydroxybutanoyl-CoA <=> Crotonoyl-CoA + H2O (R03026, EC 4.2.1.17). Catalysed by enoyl-CoA hydratase: PZN02_000852; 3-hydroxyacyl-CoA dehydrogenase / enoyl-CoA hydratase / 3-hydroxybutyryl-CoA epimerase: PZN02_000686, PZN02_005027.
- (S)-3-Hydroxybutanoyl-CoA <=> Acetoacetyl-CoA. (S)-3-Hydroxybutanoyl-CoA + NAD+ <=> Acetoacetyl-CoA + NADH + H+ (R01975, EC 1.1.1.35). Catalysed by 3-hydroxyacyl-CoA dehydrogenase / enoyl-CoA hydratase / 3-hydroxybutyryl-CoA epimerase: PZN02_000686, PZN02_005027.
- Acetoacetyl-CoA => Acetyl-CoA. 2 Acetyl-CoA <=> CoA + Acetoacetyl-CoA (R00238, EC 2.3.1.9). Catalysed by acetyl-CoA C-acetyltransferase: PZN02_000312, PZN02_000685, PZN02_001327, PZN02_001621, PZN02_005028, PZN02_005854, PZN02_005924.
- D-Lysine <=> 6-Amino-2-oxohexanoate (R13034). Catalysed by D-lysine oxidase: PZN02_000484.
- Delta1-Piperideine-2-carboxylate => L-Pipecolate. L-Pipecolate + NADP+ <=> Delta1-Piperideine-2-carboxylate + NADPH + H+ (R02203, EC 1.5.1.21). Catalysed by delta1-piperideine-2-carboxylate reductase: PZN02_002056.
- L-Pipecolate => (S)-2,3,4,5-Tetrahydropyridine-2-carboxylate. (S)-2,3,4,5-Tetrahydropyridine-2-carboxylate <=> L-Pipecolate (R08414). Catalysed by L-pipecolate oxidase: PZN02_002474.
- L-2-Aminoadipate 6-semialdehyde <=> L-2-Aminoadipate (R13037). Catalysed by L-aminoadipate-semialdehyde dehydrogenase: PZN02_001302.
- 2-Oxoadipate => (R)-2-Hydroxyglutarate. 2-Oxoadipate + Oxygen <=> (R)-2-Hydroxyglutarate + CO2 (R13011, EC 1.13.11.93). Catalysed by 2-oxoadipate dioxygenase/decarboxylase: PZN02_001304.
- [Dihydrolipoyllysine-residue succinyltransferase] S-glutaryldihydrolipoyllysine => Glutaryl-CoA. Glutaryl-CoA + Enzyme N6-(dihydrolipoyl)lysine <=> CoA + [Dihydrolipoyllysine-residue succinyltransferase] S-glutaryldihydrolipoyllysine (R02571, EC 2.3.1.61). Catalysed by 2-oxoglutarate dehydrogenase E2 component (dihydrolipoamide succinyltransferase): odhB (PZN02_001479).
- Enzyme N6-(dihydrolipoyl)lysine => Enzyme N6-(lipoyl)lysine. Enzyme N6-(dihydrolipoyl)lysine + NAD+ <=> Enzyme N6-(lipoyl)lysine + NADH + H+ (R07618, EC 1.8.1.4). Catalysed by dihydrolipoyl dehydrogenase: lpdA (PZN02_001485), lpdA (PZN02_001622), lpdA (PZN02_003665).
- 5-Aminopentanal => 5-Aminopentanoate. 5-Aminopentanal + NAD+ + H2O <=> 5-Aminopentanoate + NADH + H+ (R12215, EC 1.2.1.19). Catalysed by aminobutyraldehyde dehydrogenase: PZN02_002425.
- L-Lysine <=> (3S)-3,6-Diaminohexanoate (R00461, EC 5.4.3.2). Catalysed by lysine 2,3-aminomutase: PZN02_000953.
- D-Lysine <=> 6-Amino-2-oxohexanoate. D-Lysine + 2-Oxo acid <=> 6-Amino-2-oxohexanoate + D-Amino acid (R02851, EC 2.6.1.21). Catalysed by D-alanine transaminase: PZN02_003652.
- 4-Trimethylammoniobutanal => 4-Trimethylammoniobutanoate. 4-Trimethylammoniobutanal + NAD+ + H2O <=> 4-Trimethylammoniobutanoate + NADH + H+ (R03283, EC 1.2.1.3). Catalysed by aldehyde dehydrogenase (NAD+): PZN02_002122, PZN02_004647, PZN02_004815, PZN02_004998.
